EMBL GEMs Pseudogulbenkiania subflava DSM 22618: Glutamate metabolism
Organism: Pseudogulbenkiania subflava DSM 22618
6 reactions and 9 genes.
The model file names no subsystems; reactions are grouped by the subsystem or pathway that their identifiers have in BiGG, VMH, KEGG or MetaCyc, so a group may be only a fragment of its pathway.

1. Glutaminase, EC 6.3.5.5
   L-Glutamine + H2O -> L-Glutamate + Ammonium  (periplasm)
   Genes: WP_085275451.1 or WP_085276123.1

2. Glutamine synthetase, EC 6.3.1.2
   ATP + L-Glutamate + Ammonium -> ADP + L-Glutamine + H+ + Phosphate  (cytosol)
   Genes: WP_085274872.1 or WP_085277123.1

3. Glutaminase, EC 6.3.5.5
   L-Glutamine + H2O -> L-Glutamate + Ammonium  (cytosol)
   Genes: WP_085275451.1 or WP_085277872.1

4. Glutamate Decarboxylase, EC 4.1.1.15
   L-Glutamate + H+ -> 4-Aminobutanoate + CO2  (cytosol)
   Genes: WP_085275970.1

5. Glutamate dehydrogenase  NAD, EC 1.4.1.4
   L-Glutamate + H2O + NAD+ -> 2-Oxoglutarate + H+ + NADH + Ammonium  (cytosol)
   Genes: WP_085277510.1

6. Glutamate synthase (NADPH), EC 1.4.1.13
   2-Oxoglutarate + L-Glutamine + H+ + NADPH -> 2 L-Glutamate + NADP+  (cytosol)
   Genes: WP_085275010.1 and WP_085275011.1

Genes: WP_085274872.1, WP_085277123.1, WP_085275970.1, WP_085277510.1, WP_085275451.1, WP_085277872.1, WP_085276123.1, WP_085275010.1, WP_085275011.1